Organism: Pseudodesulfovibrio senegalensis. Proteins placed by automatic annotation (unreviewed entries).

Sub-pathway: L-homocysteine from S-adenosyl-L-homocysteine
Step 1 of 1: adenosylhomocysteinase (EC 3.13.2.1). Genes: ahcY (F8A88_06270, A0A6N6N4C2)
  S-adenosyl-L-homocysteine + H2O = L-homocysteine + adenosine [RHEA:21708]

Pathway: L-homocysteine biosynthesis (amino-acid biosynthesis) in Pseudodesulfovibrio senegalensis.
